L-cysteine biosynthesis in Wenyingzhuangia marina

Class: Amino-acid biosynthesis. Proteins placed by automatic annotation (unreviewed entries).

Sub-pathway: L-cysteine from L-serine
Step 2 of 2: cysteine synthase (EC 2.5.1.47). Genes: SAMN05444281_0099 (A0A1M5S4F5)
  O-acetyl-L-serine + hydrogen sulfide = L-cysteine + acetate [RHEA:14829]
